Pag.B09G001212.1.v3.1
Organism: Populus alba x Populus glandulosa

Receptors in cell-cell communication lists:
1. Pag.A01G000967.1.v3.1: listed by PlantPhoneDB; from orthologs
2. Pag.B01G000835.1.v3.1: listed by PlantPhoneDB; from orthologs